Organism: Nisaea acidiphila MEBiC11861, genome GCF_024662015.1 (Alphaproteobacteria); 7 of 9 orthologous groups of one pathway present.

- FolE, GTP cyclohydrolase I (COG0302; EC 3.5.4.16): NUH88_RS12820 (WP_257766806.1, 214 aa)
- FolE2, GTP cyclohydrolase II (COG1469; EC 3.5.4.16): NUH88_RS16090 (WP_257767413.1, 306 aa)
- FolB, Dihydroneopterin aldolase (COG1539; EC 4.1.2.25): NUH88_RS08200 (WP_257771303.1, 146 aa), NUH88_RS17145 (WP_257767618.1, 120 aa)
- FolK, 7,8-dihydro-6-hydroxymethylpterin-pyrophosphokinase (COG0801; EC 2.7.6.3): NUH88_RS01735 (WP_257769588.1, 165 aa)
- FolP, Dihydropteroate synthase (COG0294; EC 2.5.1.15): NUH88_RS15365 (WP_257767282.1, 377 aa)
- FolC, Folylpolyglutamate synthase/Dihydrofolate synthase (COG0285; EC 6.3.2.12;EC 6.3.2.17): NUH88_RS08740 (WP_257771454.1, 391 aa)
- FolA, Dihydrofolate reductase (COG0262; EC 1.5.1.3): NUH88_RS18995 (WP_257768152.1, 174 aa)
Not found in this genome: NIF3 (COG0327), PhoA (COG1785)

Pathway or system: Folate biosynthesis.
